D-ribose degradation in Marinomonas rhizomae

Class: Carbohydrate metabolism. Proteins placed by automatic annotation (unreviewed entries).

Sub-pathway: D-ribose 5-phosphate from beta-D-ribopyranose
Step 2 of 2: ribokinase (EC 2.7.1.15). Genes: rbsK (DFP80_101172, A0A366JFZ1)
  D-ribose + ATP = D-ribose 5-phosphate + ADP + H(+) [RHEA:13697]
